Organism: Oropetium thomaeum
Source: MapMan bin assignment (PLAZA 5.0)

Genes assigned to this bin (1):
- Ot_Chr4_g00905

MapMan bin: Photosynthesis > photophosphorylation > ATP synthase complex > membrane CF0 subcomplex > subunit b_
Identifier: 1.1.9.1.3
Parent bin: Photosynthesis > photophosphorylation > ATP synthase complex > membrane CF0 subcomplex
